Phosphatidylglycerol biosynthesis in Halarsenatibacter silvermanii

Class: Phospholipid metabolism. Proteins placed by automatic annotation (unreviewed entries).

Sub-pathway: phosphatidylglycerol from CDP-diacylglycerol
Step 1 of 2: CDP-diacylglycerol--glycerol-3-phosphate 1-phosphatidyltransferase (EC 2.7.8.5). Genes: SAMN04488692_106112 (A0A1G9LM59)
  a CDP-1,2-diacyl-sn-glycerol + sn-glycerol 3-phosphate = a 1,2-diacyl-sn-glycero-3-phospho-(1'-sn-glycero-3'-phosphate) + CMP + H(+) [RHEA:12593]
